2817477.3 (emmamglass/ProbioticsAndWomensHealth), a genome-scale metabolic model of Bacillus paramobilis: subsystems with one or two reactions
The model file names no subsystems; reactions are grouped by the subsystem or pathway that their identifiers have in BiGG, VMH, KEGG or MetaCyc, so a group may be only a fragment of its pathway.
Gene identifiers with a prefix, such as fib:A6C57_19425, appear to be sequence matches in KEGG and can belong to other species.

- 2 GSH + 15(S)-HPETE → Oxidized glutathione + 15(S)-HETE + H2O in the cytosol. Glutathione: 15-HPETE oxidoreductase (EC 1.11.1.9), encoded by fib:A6C57_19425 or btro:FJR70_08985 or agv:OJF2_58010.
- 5(S)-HPETE + 2 GSH → 5-HETE + H2O + Oxidized glutathione in the cytosol. Glutathione: 5-HPETE oxidoreductase (EC 1.11.1.9), encoded by fib:A6C57_19425 or btro:FJR70_08985 or agv:OJF2_58010.
Subsystem: Arachidonic acid metabolism

- 2-Oxepanone + H2O → 6-Hydroxyhexanoate + H+ in the cytosol. epsilon-Caprolactone lactonohydrolase (EC 3.1.1.-, 3.1.1.17), encoded by psl:Psta_4204 or lmoi:VV02_08280 or lmoi:VV02_16325 or gmr:GmarT_39380.
- N-Cyclohexylformamide + H+ ⇌ Cyclohexyl isocyanide + H2O in the cytosol. N-cyclohexylformamide hydro-lyase (EC 4.2.1.103), encoded by sip:N597_07555 or afi:Acife_1491 or ski:D7D50_04900 or asui:ASUIS_1800 or atp:ATR_0560 or scz:ABE83_03755 or pow:IJ21_33770 or sfla:SPHFLASMR4Y_02170.
Subsystem: Caprolactam degradation

- Phosphoenolpyruvate + Glycerone → Glycerone-phosphate + Pyruvate in the cytosol. Phosphoenolpyruvate:glycerone phosphotransferase (EC 2.7.1.121), encoded by alf:CFBP5473_16445 or oan:Oant_4071 or arca:HC352_05765 or ara:Arad_7536.
Subsystem: glycerol degradation V

- 3-Oxostearoyl-CoA + NADPH + H+ ⇌ 3-Hydroxystearoyl-CoA + NADP in the cytosol. rxn07573 (EC 1.1.1.-), encoded by bwd:CT694_17675 or bwd:CT694_20390 or bah:BAMEG_2632 or bty:Btoyo_1860 or med:MELS_0070 or dwd:DSCW_59070 or ttk:TST_0723 or dwd:DSCW_59060 or bwd:CT694_01015 or bwd:CT694_09895 or bcer:BCK_17485 or bwd:CT694_20725.
Subsystem: Biosynthesis of unsaturated fatty acids

- Selenide + O-Acetyl-L-serine ⇌ Selenocysteine + Acetate in the cytosol. O3-Acetyl-L-serine acetate-lyase (adding hydrogen sulfide) (EC 2.5.1.47), encoded by cbut:ATN24_11125 or btm:MC28_1018 or pfla:Pflav_073950 or led:BBK82_30485 or ban:BA_0067 or cml:BN424_58.
Subsystem: superpathway of seleno-compound metabolism

- N-(6-Aminohexanoyl)-6-aminohexanoate + H2O ⇌ 2 Epsilcapramine in the cytosol. N-(6-Aminohexanoyl)-6-aminohexanoate amidohydrolase (EC 3.5.1.46), encoded by arr:ARUE_c40930.
Subsystem: nylon-6 oligomer degradation

- Benzoyl acetyl-CoA + CoA ⇌ Benzoyl-CoA + Acetyl-CoA in the cytosol. R05506 (EC 2.3.1.-, 2.3.1.16), encoded by bwd:CT694_26780.
Subsystem: Ethylbenzene degradation

- Molybdopterin + ATP ⇌ 5'-O-{[({[(5aR,8R,9aR)-2-amino-4-oxo-6-sulfanyl-7-sulfido-3,5,5a,8,9a,10-hexahydro-4H-pyrano[3,2-g]pteridin-8-yl]methoxy}phosphinato)oxy]phosphinato}adenosine + PPi in the cytosol. ATP:molybdopterin adenylyltransferase (EC 2.7.7.75), encoded by bcz:BCE33L4515.
- Molybdate + 5'-O-{[({[(5aR,8R,9aR)-2-amino-4-oxo-6-sulfanyl-7-sulfido-3,5,5a,8,9a,10-hexahydro-4H-pyrano[3,2-g]pteridin-8-yl]methoxy}phosphinato)oxy]phosphinato}adenosine + H+ ⇌ Mo-molybdopterin + H2O + AMP in the cytosol. Adenylyl-Molybdopterin:Molybdate Molybdate Transferase (Amp-Forming) (EC 2.10.1.1), encoded by dde:Dde_3228 or bub:BW23_5492 or sfr:Sfri_3921 or iva:Isova_2221 or bal:BACI_c47200 or aai:AARI_04680 or lxl:KDY119_02433 or bwd:CT694_18965.
Subsystem: molybdenum cofactor biosynthesis

- NAD + CoA + 2-Oxoglutarate ⇌ NADH + CO2 + Succinyl-CoA in the cytosol. 2-Oxoglutarate dehydrogenase complex (EC 1.2.1.M9, 1.2.4.2, 1.8.1.4), encoded by bwd:CT694_06815 or btm:MC28_3258 or btc:CT43_CH1192 or bwd:CT694_14780 or bwd:CT694_22410.
Subsystem: superpathway of cytosolic glycolysis (plants), pyruvate dehydrogenase and TCA cycle

- 18-Carbamoyl-3,5,7,9,11,13,15,17-octaoxo-octadecanoyl-[acp] + NADH + H+ ⇌ 18-Carbamoyl-9-hydroxy-3,5,7,11,13,15,17-octaoxo-octadecanoyl-[acp] + NAD in the cytosol. rxn07132 (EC 1.1.1.-), encoded by sphd:HY78_22565.
Subsystem: Tetracycline biosynthesis

- Retinol + NAD ⇌ Retinal + NADH + H+ in the cytosol. Retinol Dehydrogenase (EC 1.1.1.1, 1.1.1.105), encoded by bcef:BcrFT9_02038 or reh:H16_B1699 or bwd:CT694_18430 or bal:BACI_c34570 or bcz:BCE33L3221 or bby:CY96_16445 or bcz:BCE33L2838 or btk:BT9727_0165 or bwd:CT694_12030 or bcr:BCAH187_C0241 or bwd:CT694_11815.
Subsystem: Retinol metabolism

- D-Ribulose5-phosphate ⇌ D-Arabinose5-phosphate in the cytosol. D-Arabinose-5-Phosphate Aldose-Ketose-Isomerase (EC 5.3.1.13), encoded by cthi:THC_0239 or mhw:ACT01_04975.
Subsystem: superpathway of (Kdo)2-lipid A biosynthesis

- 5-Hydroxyferuloyl-CoA + S-Adenosyl-L-methionine ⇌ Sinapoyl-CoA + S-Adenosyl-homocysteine + H+ in the cytosol. S-Adenosyl-L-Methionine:Caffeoyl-Coa 3-O-Methyltransferase (EC 2.1.1.104), encoded by mek:MSKOL_1205 or rrs:RoseRS_2965 or bce:BC4378 or bss:BSUW23_02775.
- beta-D-Glucosyl-2-coumarinate + H2O ⇌ 2-Coumarinate + beta-D-Glucose in the cytosol. Beta-D-Glucosyl-2-Coumarinate Glucohydrolase (EC 3.2.1.21), encoded by now:GBF35_11770.
Subsystem: Phenylpropanoid biosynthesis

- dTDP-3-amino-3,4,6-trideoxy-alpha-D-glucose + 2 S-Adenosyl-L-methionine → dTDP-alpha-D-desosamine + 2 S-Adenosyl-homocysteine + 2 H+ in the cytosol. S-Adenosyl-L-Methionine:Dtdp-3-Amino-3,4,6-Trideoxy-Alpha-D-Glucopyranose 3-N,N-Dimethyltransferase (EC 2.1.1.234), encoded by ams:AMIS_50600.
Subsystem: Polyketide sugar unit biosynthesis

- D-fructose-6-phosphate + Glyceraldehyde3-phosphate ⇌ D-Xylulose5-phosphate + D-Erythrose4-phosphate in the cytosol. Transketolase, Putative (EC 2.2.1.1), encoded by apv:Apar_0129 or bans:BAPAT_3584.
- Glycerone-phosphate + D-Erythrose4-phosphate ⇌ Sedoheptulose 1,7-bisphosphate in the cytosol. Sedoheptulose 1,7-Bisphosphate D-Glyceraldehyde-3-Phosphate-Lyase (EC 4.1.2.-, 4.1.2.13), encoded by bcg:BCG9842_B5494.
Subsystem: Carbon fixation in photosynthetic organisms

- (R)-Lipoic acid + ATP → PPi + Lipoyl-AMP in the cytosol. ATP:lipoate adenylyltransferase (EC 2.7.7.63), encoded by spoa:EQM13_12050 or bcq:BCQ_1154 or chy:CHY_0495.
- Lipoyl-AMP + Apoprotein ⇌ Protein N6-(lipoyl)lysine + AMP + 2 H+ in the cytosol. rxn07585 (EC 2.7.7.63), encoded by spoa:EQM13_12050 or bcq:BCQ_1154 or chy:CHY_0495.
Subsystem: Lipoic acid metabolism

- D-Arginine + 2-Oxo acid ⇌ 2-Oxo-5-guanidinopentanoate + D-Amino acid in the cytosol. D-Arginine:2-oxoglutarate aminotransferase (EC 2.6.1.21), encoded by bwd:CT694_11980 or bwd:CT694_28150.
- D-Ornithine + 2-Oxo acid ⇌ 2-Oxo-5-aminovalerate + D-Amino acid in the cytosol. D-Ornithine:2-oxoglutarate aminotransferase (EC 2.6.1.21), encoded by bwd:CT694_11980 or bwd:CT694_28150.
Subsystem: D-Arginine and D-ornithine metabolism

- 3-Hydroxybutanoyl-CoA + NADP ⇌ NADPH + H+ + Acetoacetyl-CoA in the cytosol. (S)-3-Hydroxybutanoyl-CoA:NADP+ oxidoreductase (EC 1.1.1.157, 1.1.1.36), encoded by bcx:BCA_5493.
Subsystem: acetyl-CoA fermentation to butanoate II

- ATP + CoA + Propionate → PPi + AMP + H+ + Propionyl-CoA in the cytosol. Propionate--Coa Ligase (EC 6.2.1.1, 6.2.1.17), encoded by btk:BT9727_4379 or bwd:CT694_24925 or bcx:BCA_2637.
Subsystem: beta-alanine biosynthesis II

- H+ + H2CO3 ⇌ H2O + CO2 in the cytosol. Carbonic acid hydro-lyase (EC 4.2.1.1), encoded by bwd:CT694_27190 or bwd:CT694_25655 or alg:AQULUS_11450 or asip:AQUSIP_11000 or bah:BAMEG_1430.
Subsystem: cyanate degradation

- NAD + CoA + Pyruvate ⇌ NADH + CO2 + Acetyl-CoA in the cytosol. Pyruvate Dehydrogenase (EC 1.2.1.-, 1.2.1.M10, 1.2.4.1), encoded by ppd:Ppro_1027 or ban:BA_4184 or btm:MC28_3258 or bwd:CT694_21350 or bca:BCE_2802 or bwd:CT694_14780 or dgi:Desgi_4178 or bmyo:BG05_2053 or hdl:HALDL1_11250 or bwd:CT694_22410 or elq:Ga0102493_111515 or fla:SY85_02850.
Subsystem: pyruvate fermentation to acetate and lactate I

- Isochorismate + H2O ⇌ 2,3-Dihydroxy-2,3-dihydrobenzoate + Pyruvate in the cytosol. Isochorismate pyruvate-hydrolase (EC 3.3.2.1), encoded by thr:TRQ7_04310 or bcx:BCA_2438.
- NAD + 2,3-Dihydroxy-2,3-dihydrobenzoate → 2,3-Dihydroxybenzoate + NADH + H+ in the cytosol. (2S,3S)-2,3-dihydro-2,3-dihydroxybenzoate:NAD+ oxidoreductase (EC 1.3.1.28), encoded by bww:bwei_2667.
Subsystem: Biosynthesis of siderophore group nonribosomal peptides

- UDP-N-acetylglucosamine + Undecaprenylphosphate ⇌ Undecaprenyl diphospho N-acetyl-glucosamine + UMP in the cytosol. Udp-N-Acetyl-D-Glucosamine:Undecaprenyl-Phosphate N-Acetyl-D-Glucosamine Phosphotransferase (EC 2.7.8.33), encoded by bun:Bun01g_12450 or bwd:CT694_27985.
Subsystem: enterobacterial common antigen biosynthesis

- Aminofructose 6-phosphate + ribose-5-phosphate ⇌ Iminoerythrose 4-phosphate + Sedoheptulose7-phosphate in the cytosol. 1-deoxy-1-imino-D-erythrose 4-phosphate synthase (EC 2.2.1.1), encoded by apv:Apar_0129 or bans:BAPAT_3584.
Subsystem: Biosynthesis of ansamycins

- 3-Hydroxybutanoyl-CoA ⇌ H2O + Crotonyl-CoA in the cytosol. Atech2 (EC 4.2.1.119, 4.2.1.17, 4.2.1.55), encoded by bson:S101395_02532 or dex:HWD60_13890 or bae:BATR1942_02830.
Subsystem: unsaturated, even numbered fatty acid beta-oxidation

- NADP + Propionyl-CoA ⇌ NADPH + H+ + Acrylyl-CoA in the cytosol. Propanoyl-Coa:Nadp+ 2-Oxidoreductase, Nucleus (EC 1.3.1.-, 1.3.1.84), encoded by llu:AKJ09_03010 or bwd:CT694_04450.
- NAD + Succinate ⇌ NADH + H+ + Fumarate in the cytosol. Nadh-Dependent Fumarate Reductase (EC 1.3.1.6), encoded by aae:aq_835.
Subsystem: Carbon fixation pathways in prokaryotes

- H2O + (R)-Prunasin ⇌ Mandelonitrile + ALPHA-D-GLUCOSE in the cytosol. (R)-Prunasin beta-D-glucohydrolase (EC 3.2.1.118), encoded by now:GBF35_11770.
- (R)-Prunasin + ALPHA-D-GLUCOSE ⇌ (R)-Amygdalin + H2O in the cytosol. amygdalin beta-glucosidase (EC 3.2.1.117), encoded by now:GBF35_11770.
Subsystem: Cyanoamino acid metabolism

- Vestitone + NADP ⇌ 2'-Hydroformononetin + NADPH + 2 H+ in the cytosol. 2',7-dihydroxy-4',5'-methylenedioxyisoflavone reductase (EC 1.3.1.45), encoded by bty:Btoyo_0328 or bwd:CT694_16265 or play:DNR44_016845.
Subsystem: Isoflavonoid biosynthesis

- Glu-tRNA(Gln) + H2O + ATP + L-Glutamine ⇌ Gln-tRNA(Gln) + ADP + Phosphate + L-Glutamate + H+ in the cytosol. Glu-Trna(Gln):L-Glutamine Amido-Ligase(Adp-Forming) (EC 6.3.5.7), encoded by bce:BC0352 or ban:BA_0320 or bcb:BCB4264_A0367.
- Asn-tRNA(Asn) + ADP + Phosphate + L-Glutamate + 2 H+ ⇌ Asp-tRNA(Asn) + H2O + ATP + L-Glutamine in the cytosol. Asp-tRNA(Asn):L-glutamine amido-ligase (ADP-forming) (EC 6.3.5.6), encoded by bce:BC0352 or ban:BA_0320 or bcb:BCB4264_A0367.
Subsystem: Aminoacyl-tRNA biosynthesis

- NH3 + Toxopyrimidine → (4-amino-2-methylpyrimidin-5-yl)methanaminium + H2O + H+ in the cytosol. 4-amino-5-aminomethyl-2-methylpyrimidine aminohydrolase (EC 3.5.99.2), encoded by ban:BA_0725 or bcz:BCE33L2357.
Subsystem: base-degraded thiamine salvage

- N-Acetylpuromycin + H2O ⇌ Puromycin + Acetate in the cytosol. R05677, encoded by ag:CAA63158.
Subsystem: Puromycin biosynthesis

- ATP + Dephospho-CoA ⇌ 2'-(5''-triphosphoribosyl)-3'-dephospho-CoA + Adenine in the cytosol. Atp:3'-Dephospho-Coa 5-Triphosphoribosyltransferase (EC 2.4.2.52, 2.7.8.25), encoded by auh:AWM75_07060.
Subsystem: citrate lyase activation

- 1,4-Androstadiene-3,17-dione + NADH + O2 + H+ → 9alpha-Hydroxyandrosta-1,4-diene-3,17-dione + H2O + NAD in the cytosol. Androsta-1,4-Diene-3,17-Dione,Nadh:Oxygen Oxidoreductase (9Alpha-Hydroxylating) (EC 1.14.13.142), encoded by gmr:GmarT_59890.
Subsystem: Steroid degradation

- H2O + H+ + 5-Methylthioadenosine ⇌ 5'-Deoxy-5'-methylthioinosine + NH3 in the cytosol. S-Methyl-5'-Thioadenosine Amidohydrolase (EC 3.5.4.31), encoded by bpyr:ABD05_18510 or beo:BEH_07065 or pbd:PBOR_06070 or bmyo:BG05_4117.
Subsystem: S-methyl-5'-thioadenosine degradation III

- H+ + GDP-mannose + Dolichyl phosphate ⇌ Dolichyl phosphate D-mannose + GDP in the cytosol. GDPmannose:dolichyl-phosphate O-beta-D-mannosyltransferase (EC 2.4.1.83), encoded by mag:amb1082 or tmc:LMI_1165 or tnu:BD01_2000.
Subsystem: N-Glycan biosynthesis

- Cholesterol ester + H2O ⇌ Cholesterol + Carboxylic acid + H+ in the cytosol. cholesterol ester acylhydrolase (EC 3.1.1.13), encoded by amac:MASE_11915.
Subsystem: Steroid biosynthesis

- dTDP-3-amino-3,6-dideoxy-alpha-D-galactopyranose + 2-Oxoglutarate ⇌ TDP-3-keto-6-deoxy--alphaD-galactose + L-Glutamate in the cytosol. Dtdp-3-Amino-3,6-Dideoxy-Alpha-D-Galactopyranose:2-Oxoglutarate Aminotransferase (EC 2.6.1.90), encoded by ag:AAS55722.
Subsystem: dTDP-3-acetamido-alpha-D-fucose biosynthesis

- H2O + Trehalose 6-phosphate ⇌ beta-D-Glucose + beta-D-Glucose 6-phosphate in the cytosol. R06113 (EC 3.2.1.122, 3.2.1.93), encoded by elp:P12B_c3817 or bcr:BCAH187_A0761.
Subsystem: trehalose degradation I (low osmolarity)

- Itaconate + ATP + CoA ⇌ Itaconyl-CoA + ADP + Phosphate in the cytosol. Itaconate--CoA ligase (ADP-forming) (EC 6.2.1.5), encoded by bwd:CT694_20650 or ban:BA_3973.
Subsystem: C5-Branched dibasic acid metabolism

- Supraene + H2O → 22-Hopanol in the cytosol. squalene mutase (cyclizing) (EC 4.2.1.129), encoded by sfu:Sfum_2736.
- Supraene → Diploptene in the cytosol. squalene mutase (cyclizing) (EC 5.4.99.17), encoded by sfu:Sfum_2736.
Subsystem: Sesquiterpenoid and triterpenoid biosynthesis

- delta1-Piperideine-6-L-carboxylate + H2O + H+ ⇌ 2-Aminoadipate 6-semialdehyde in the cytosol. (S)-2-Amino-6-Oxohexanoate Hydro-Lyase (Spontaneous) (EC 1.4.1.18), encoded by pswu:SY83_08020.
- H2O + NAD + L-Lysine ⇌ Allysine + NADH + NH3 + H+ in the cytosol. L-Lysine:NAD+ 6-oxidoreductase (deaminating) (EC 1.4.1.18), encoded by pswu:SY83_08020.
Subsystem: Tropane, piperidine and pyridine alkaloid biosynthesis

- Ribose ⇌ beta-D-Ribofuranose in the cytosol. D-Ribose Pyranase (EC 5.-.-.-, 5.4.99.-, 5.4.99.62), encoded by btro:FJR70_25595.
Subsystem: ribose phosphorylation

- Isopentenyldiphosphate + Farnesyldiphosphate → trans,trans,cis-Geranylgeranyl diphosphate + PPi + H+ in the cytosol. Farnesyl Diphosphate:Isopentenyl Diphosphate Farnesyl Cistransferase (EC 2.5.1.-), no gene assigned.
Subsystem: rubber biosynthesis

- Undecaprenyl diphospho N-acetyl-glucosamine + UDP-N-acetyl-D-mannosamine ⇌ N-Acetyl-beta-D-mannosaminyl-1,4-N-acetyl-D- glucosaminyldiphosphoundecaprenol + UDP in the cytosol. Udp-N-Acetyl-D-Mannosamine:N-Acetyl-Beta-D-Glucosaminyldiphosphoundecaprenol Beta-1,4-N-Acetylmannosaminyltransferase (EC 2.4.1.187), no gene assigned.
Subsystem: poly(ribitol phosphate) wall teichoic acid biosynthesis I (B. subtilis)

- Pyruvate + L-Aspartate4-semialdehyde → Dihydrodipicolinate + 2 H2O + H+ in the cytosol. L-Aspartate-4-Semialdehyde Hydro-Lyase (Adding Pyruvate And Cyclizing) (EC 4.2.1.52), no gene assigned.
Subsystem: L-lysine biosynthesis I

- Nitrite [extracellular] + Nitrate [extracellular] ⇌ Nitrate [cytosol] + Nitrite [cytosol]. Trans-Rxn0-239.Cp, no gene assigned.
Subsystem: nitrate reduction I (denitrification)

- Geranyldiphosphate → (-)-beta-Phellandrene + PPi + H+ in the cytosol. (-)-Beta-Phellandrene Synthase (EC 4.2.3.52), no gene assigned.
Subsystem: oleoresin monoterpene volatiles biosynthesis

- 2 Fe2+ [extracellular] ⇌ 2 Fe2+ [cytosol]. RXN-9458.ce, no gene assigned.
Subsystem: iron reduction and absorption

- Malonyl-acyl-carrierprotein- ⇌ CO2 + Acetyl-ACP in the cytosol. Malonyl-[Acyl-Carrier-Protein] Carboxy-Lyase (EC 2.3.1.-, 2.3.1.41, 4.1.1.-), no gene assigned.
Subsystem: superpathway of fatty acid biosynthesis initiation (E. coli)